ecModel_batch_improved (Yeast-Species-GEMs, ec_Dekkera_bruxellensis_GEM): Glycerophospholipid metabolism (part 2 of 6)
Organism: Brettanomyces bruxellensis
726 reactions and 32 genes.

reaction | equation | compartment | EC | gene rule | PMID
DGPP phosphatase (1-18:1, 2-16:1), vacuolar membrane | H2O + 1,2-diacylglycerol 3-diphosphate (1-18:1, 2-16:1) → phosphate + phosphatidate (1-18:1, 2-16:1) + H+ | vacuolar membrane | 3.1.3.4, 3.1.3.81 | A0A3F2YA23_DEKBR | -
PA phosphatase (1-18:1, 2-16:1), vacuolar membrane | H2O + phosphatidate (1-18:1, 2-16:1) → phosphate + diglyceride (1-18:1, 2-16:1) | vacuolar membrane | 3.1.3.4, 3.1.3.81 | A0A3F2YA23_DEKBR | -
DGPP phosphatase (1-16:0, 2-18:1), vacuolar membrane | H2O + 1,2-diacylglycerol 3-diphosphate (1-16:0, 2-18:1) → phosphate + phosphatidate (1-16:0, 2-18:1) + H+ | vacuolar membrane | 3.1.3.4, 3.1.3.81 | A0A3F2YA23_DEKBR | -
PA phosphatase (1-16:0, 2-18:1), vacuolar membrane | H2O + phosphatidate (1-16:0, 2-18:1) → phosphate + diglyceride (1-16:0, 2-18:1) | vacuolar membrane | 3.1.3.4, 3.1.3.81 | A0A3F2YA23_DEKBR | -
DGPP phosphatase (1-16:1, 2-18:1), vacuolar membrane | H2O + 1,2-diacylglycerol 3-diphosphate (1-16:1, 2-18:1) → phosphate + phosphatidate (1-16:1, 2-18:1) + H+ | vacuolar membrane | 3.1.3.4, 3.1.3.81 | A0A3F2YA23_DEKBR | -
PA phosphatase (1-16:1, 2-18:1), vacuolar membrane | H2O + phosphatidate (1-16:1, 2-18:1) → phosphate + diglyceride (1-16:1, 2-18:1) | vacuolar membrane | 3.1.3.4, 3.1.3.81 | A0A3F2YA23_DEKBR | -
DGPP phosphatase (1-18:0, 2-18:1), vacuolar membrane | H2O + 1,2-diacylglycerol 3-diphosphate (1-18:0, 2-18:1) → phosphate + phosphatidate (1-18:0, 2-18:1) + H+ | vacuolar membrane | 3.1.3.4, 3.1.3.81 | A0A3F2YA23_DEKBR | -
PA phosphatase (1-18:0, 2-18:1), vacuolar membrane | H2O + phosphatidate (1-18:0, 2-18:1) → phosphate + diglyceride (1-18:0, 2-18:1) | vacuolar membrane | 3.1.3.4, 3.1.3.81 | A0A3F2YA23_DEKBR | -
DGPP phosphatase (1-18:1, 2-18:1), vacuolar membrane | H2O + 1,2-diacylglycerol 3-diphosphate (1-18:1, 2-18:1) → phosphate + phosphatidate (1-18:1, 2-18:1) + H+ | vacuolar membrane | 3.1.3.4, 3.1.3.81 | A0A3F2YA23_DEKBR | -
PA phosphatase (1-18:1, 2-18:1), vacuolar membrane | H2O + phosphatidate (1-18:1, 2-18:1) → phosphate + diglyceride (1-18:1, 2-18:1) | vacuolar membrane | 3.1.3.4, 3.1.3.81 | A0A3F2YA23_DEKBR | -
lysoPA phosphatase (16:0), vacuolar membrane | H2O + 1-acyl-sn-glycerol 3-phosphate (16:0) → phosphate + 1-monoglyceride (16:0) | vacuolar membrane | 3.1.3.4, 3.1.3.81 | A0A3F2YA23_DEKBR | -
lysoPA phosphatase (16:1), vacuolar membrane | H2O + 1-acyl-sn-glycerol 3-phosphate (16:1) → phosphate + 1-monoglyceride (16:1) | vacuolar membrane | 3.1.3.4, 3.1.3.81 | A0A3F2YA23_DEKBR | -
lysoPA phosphatase (18:0), vacuolar membrane | H2O + 1-acyl-sn-glycerol 3-phosphate (18:0) → phosphate + 1-monoglyceride (18:0) | vacuolar membrane | 3.1.3.4, 3.1.3.81 | A0A3F2YA23_DEKBR | -
lysoPA phosphatase (18:1), vacuolar membrane | H2O + 1-acyl-sn-glycerol 3-phosphate (18:1) → phosphate + 1-monoglyceride (18:1) | vacuolar membrane | 3.1.3.4, 3.1.3.81 | A0A3F2YA23_DEKBR | -
TAG lipase (1-16:0, 2-16:1, 3-16:0), lipid particle | triglyceride (1-16:0, 2-16:1, 3-16:0) + H2O → H+ + palmitate + diglyceride (1-16:0, 2-16:1) | lipid particle | 3.1.1.-, 3.1.1.3 | A0A3F2Y7W8_DEKBR or A0A3F2Y911_DEKBR | -
TAG lipase (1-16:0, 2-16:1, 3-16:1), lipid particle | triglyceride (1-16:0, 2-16:1, 3-16:1) + H2O → H+ + palmitoleate + diglyceride (1-16:0, 2-16:1) | lipid particle | 3.1.1.-, 3.1.1.3 | A0A3F2Y7W8_DEKBR or A0A3F2Y911_DEKBR | -
TAG lipase (1-16:0, 2-16:1, 3-18:0), lipid particle | triglyceride (1-16:0, 2-16:1, 3-18:0) + H2O → H+ + stearate + diglyceride (1-16:0, 2-16:1) | lipid particle | 3.1.1.-, 3.1.1.3 | A0A3F2Y7W8_DEKBR or A0A3F2Y911_DEKBR | -
TAG lipase (1-16:0, 2-16:1, 3-18:1), lipid particle | triglyceride (1-16:0, 2-16:1, 3-18:1) + H2O → H+ + oleate + diglyceride (1-16:0, 2-16:1) | lipid particle | 3.1.1.-, 3.1.1.3 | A0A3F2Y7W8_DEKBR or A0A3F2Y911_DEKBR | -
TAG lipase (1-16:1, 2-16:1, 3-16:0), lipid particle | triglyceride (1-16:1, 2-16:1, 3-16:0) + H2O → H+ + palmitate + diglyceride (1-16:1, 2-16:1) | lipid particle | 3.1.1.-, 3.1.1.3 | A0A3F2Y7W8_DEKBR or A0A3F2Y911_DEKBR | -
TAG lipase (1-16:1, 2-16:1, 3-16:1), lipid particle | triglyceride (1-16:1, 2-16:1, 3-16:1) + H2O → H+ + palmitoleate + diglyceride (1-16:1, 2-16:1) | lipid particle | 3.1.1.-, 3.1.1.3 | A0A3F2Y7W8_DEKBR or A0A3F2Y911_DEKBR | -
TAG lipase (1-16:1, 2-16:1, 3-18:0), lipid particle | triglyceride (1-16:1, 2-16:1, 3-18:0) + H2O → H+ + stearate + diglyceride (1-16:1, 2-16:1) | lipid particle | 3.1.1.-, 3.1.1.3 | A0A3F2Y7W8_DEKBR or A0A3F2Y911_DEKBR | -
TAG lipase (1-16:1, 2-16:1, 3-18:1), lipid particle | triglyceride (1-16:1, 2-16:1, 3-18:1) + H2O → H+ + oleate + diglyceride (1-16:1, 2-16:1) | lipid particle | 3.1.1.-, 3.1.1.3 | A0A3F2Y7W8_DEKBR or A0A3F2Y911_DEKBR | -
TAG lipase (1-18:0, 2-16:1, 3-16:0), lipid particle | triglyceride (1-18:0, 2-16:1, 3-16:0) + H2O → H+ + palmitate + diglyceride (1-18:0, 2-16:1) | lipid particle | 3.1.1.-, 3.1.1.3 | A0A3F2Y7W8_DEKBR or A0A3F2Y911_DEKBR | -
TAG lipase (1-18:0, 2-16:1, 3-16:1), lipid particle | triglyceride (1-18:0, 2-16:1, 3-16:1) + H2O → H+ + palmitoleate + diglyceride (1-18:0, 2-16:1) | lipid particle | 3.1.1.-, 3.1.1.3 | A0A3F2Y7W8_DEKBR or A0A3F2Y911_DEKBR | -
TAG lipase (1-18:0, 2-16:1, 3-18:0), lipid particle | triglyceride (1-18:0, 2-16:1, 3-18:0) + H2O → H+ + stearate + diglyceride (1-18:0, 2-16:1) | lipid particle | 3.1.1.-, 3.1.1.3 | A0A3F2Y7W8_DEKBR or A0A3F2Y911_DEKBR | -
TAG lipase (1-18:0, 2-16:1, 3-18:1), lipid particle | triglyceride (1-18:0, 2-16:1, 3-18:1) + H2O → H+ + oleate + diglyceride (1-18:0, 2-16:1) | lipid particle | 3.1.1.-, 3.1.1.3 | A0A3F2Y7W8_DEKBR or A0A3F2Y911_DEKBR | -
TAG lipase (1-18:1, 2-16:1, 3-16:0), lipid particle | triglyceride (1-18:1, 2-16:1, 3-16:0) + H2O → H+ + palmitate + diglyceride (1-18:1, 2-16:1) | lipid particle | 3.1.1.-, 3.1.1.3 | A0A3F2Y7W8_DEKBR or A0A3F2Y911_DEKBR | -
TAG lipase (1-18:1, 2-16:1, 3-16:1), lipid particle | triglyceride (1-18:1, 2-16:1, 3-16:1) + H2O → H+ + palmitoleate + diglyceride (1-18:1, 2-16:1) | lipid particle | 3.1.1.-, 3.1.1.3 | A0A3F2Y7W8_DEKBR or A0A3F2Y911_DEKBR | -
TAG lipase (1-18:1, 2-16:1, 3-18:0), lipid particle | triglyceride (1-18:1, 2-16:1, 3-18:0) + H2O → H+ + stearate + diglyceride (1-18:1, 2-16:1) | lipid particle | 3.1.1.-, 3.1.1.3 | A0A3F2Y7W8_DEKBR or A0A3F2Y911_DEKBR | -
TAG lipase (1-18:1, 2-16:1, 3-18:1), lipid particle | triglyceride (1-18:1, 2-16:1, 3-18:1) + H2O → H+ + oleate + diglyceride (1-18:1, 2-16:1) | lipid particle | 3.1.1.-, 3.1.1.3 | A0A3F2Y7W8_DEKBR or A0A3F2Y911_DEKBR | -
TAG lipase (1-16:0, 2-18:1, 3-16:0), lipid particle | triglyceride (1-16:0, 2-18:1, 3-16:0) + H2O → H+ + palmitate + diglyceride (1-16:0, 2-18:1) | lipid particle | 3.1.1.-, 3.1.1.3 | A0A3F2Y7W8_DEKBR or A0A3F2Y911_DEKBR | -
TAG lipase (1-16:0, 2-18:1, 3-16:1), lipid particle | triglyceride (1-16:0, 2-18:1, 3-16:1) + H2O → H+ + palmitoleate + diglyceride (1-16:0, 2-18:1) | lipid particle | 3.1.1.-, 3.1.1.3 | A0A3F2Y7W8_DEKBR or A0A3F2Y911_DEKBR | -
TAG lipase (1-16:0, 2-18:1, 3-18:0), lipid particle | triglyceride (1-16:0, 2-18:1, 3-18:0) + H2O → H+ + stearate + diglyceride (1-16:0, 2-18:1) | lipid particle | 3.1.1.-, 3.1.1.3 | A0A3F2Y7W8_DEKBR or A0A3F2Y911_DEKBR | -
TAG lipase (1-16:0, 2-18:1, 3-18:1), lipid particle | triglyceride (1-16:0, 2-18:1, 3-18:1) + H2O → H+ + oleate + diglyceride (1-16:0, 2-18:1) | lipid particle | 3.1.1.-, 3.1.1.3 | A0A3F2Y7W8_DEKBR or A0A3F2Y911_DEKBR | -
TAG lipase (1-16:1, 2-18:1, 3-16:0), lipid particle | triglyceride (1-16:1, 2-18:1, 3-16:0) + H2O → H+ + palmitate + diglyceride (1-16:1, 2-18:1) | lipid particle | 3.1.1.-, 3.1.1.3 | A0A3F2Y7W8_DEKBR or A0A3F2Y911_DEKBR | -
TAG lipase (1-16:1, 2-18:1, 3-16:1), lipid particle | triglyceride (1-16:1, 2-18:1, 3-16:1) + H2O → H+ + palmitoleate + diglyceride (1-16:1, 2-18:1) | lipid particle | 3.1.1.-, 3.1.1.3 | A0A3F2Y7W8_DEKBR or A0A3F2Y911_DEKBR | -
TAG lipase (1-16:1, 2-18:1, 3-18:0), lipid particle | triglyceride (1-16:1, 2-18:1, 3-18:0) + H2O → H+ + stearate + diglyceride (1-16:1, 2-18:1) | lipid particle | 3.1.1.-, 3.1.1.3 | A0A3F2Y7W8_DEKBR or A0A3F2Y911_DEKBR | -
TAG lipase (1-16:1, 2-18:1, 3-18:1), lipid particle | triglyceride (1-16:1, 2-18:1, 3-18:1) + H2O → H+ + oleate + diglyceride (1-16:1, 2-18:1) | lipid particle | 3.1.1.-, 3.1.1.3 | A0A3F2Y7W8_DEKBR or A0A3F2Y911_DEKBR | -
TAG lipase (1-18:0, 2-18:1, 3-16:0), lipid particle | triglyceride (1-18:0, 2-18:1, 3-16:0) + H2O → H+ + palmitate + diglyceride (1-18:0, 2-18:1) | lipid particle | 3.1.1.-, 3.1.1.3 | A0A3F2Y7W8_DEKBR or A0A3F2Y911_DEKBR | -
TAG lipase (1-18:0, 2-18:1, 3-16:1), lipid particle | triglyceride (1-18:0, 2-18:1, 3-16:1) + H2O → H+ + palmitoleate + diglyceride (1-18:0, 2-18:1) | lipid particle | 3.1.1.-, 3.1.1.3 | A0A3F2Y7W8_DEKBR or A0A3F2Y911_DEKBR | -
TAG lipase (1-18:0, 2-18:1, 3-18:0), lipid particle | triglyceride (1-18:0, 2-18:1, 3-18:0) + H2O → H+ + stearate + diglyceride (1-18:0, 2-18:1) | lipid particle | 3.1.1.-, 3.1.1.3 | A0A3F2Y7W8_DEKBR or A0A3F2Y911_DEKBR | -
TAG lipase (1-18:0, 2-18:1, 3-18:1), lipid particle | triglyceride (1-18:0, 2-18:1, 3-18:1) + H2O → H+ + oleate + diglyceride (1-18:0, 2-18:1) | lipid particle | 3.1.1.-, 3.1.1.3 | A0A3F2Y7W8_DEKBR or A0A3F2Y911_DEKBR | -
TAG lipase (1-18:1, 2-18:1, 3-16:0), lipid particle | triglyceride (1-18:1, 2-18:1, 3-16:0) + H2O → H+ + palmitate + diglyceride (1-18:1, 2-18:1) | lipid particle | 3.1.1.-, 3.1.1.3 | A0A3F2Y7W8_DEKBR or A0A3F2Y911_DEKBR | -
TAG lipase (1-18:1, 2-18:1, 3-16:1), lipid particle | triglyceride (1-18:1, 2-18:1, 3-16:1) + H2O → H+ + palmitoleate + diglyceride (1-18:1, 2-18:1) | lipid particle | 3.1.1.-, 3.1.1.3 | A0A3F2Y7W8_DEKBR or A0A3F2Y911_DEKBR | -
TAG lipase (1-18:1, 2-18:1, 3-18:0), lipid particle | triglyceride (1-18:1, 2-18:1, 3-18:0) + H2O → H+ + stearate + diglyceride (1-18:1, 2-18:1) | lipid particle | 3.1.1.-, 3.1.1.3 | A0A3F2Y7W8_DEKBR or A0A3F2Y911_DEKBR | -
TAG lipase (1-18:1, 2-18:1, 3-18:1), lipid particle | triglyceride (1-18:1, 2-18:1, 3-18:1) + H2O → H+ + oleate + diglyceride (1-18:1, 2-18:1) | lipid particle | 3.1.1.-, 3.1.1.3 | A0A3F2Y7W8_DEKBR or A0A3F2Y911_DEKBR | -
glycerol-3-phosphate dehydrogenase (NAD) (No1) | dihydroxyacetone phosphate + H+ + NADH + 7.1225e-07 prot_A0A3F2Y141 → glycerol 3-phosphate + NAD | cytoplasm | - | A0A3F2Y141_DEKBR | -
PS synthase (1-16:0, 2-16:1), ER membrane (No1) | CDP-diacylglycerol (1-16:0, 2-16:1) [endoplasmic reticulum membrane] + L-serine [endoplasmic reticulum membrane] + 8.547e-07 prot_A0A3F2Y3X3 [cytoplasm] → H+ [endoplasmic reticulum membrane] + CMP [endoplasmic reticulum membrane] + phosphatidyl-L-serine (1-16:0, 2-16:1) [endoplasmic reticulum membrane] | several | - | A0A3F2Y3X3_DEKBR | -
PS synthase (1-16:1, 2-16:1), ER membrane (No1) | CDP-diacylglycerol (1-16:1, 2-16:1) [endoplasmic reticulum membrane] + L-serine [endoplasmic reticulum membrane] + 8.547e-07 prot_A0A3F2Y3X3 [cytoplasm] → H+ [endoplasmic reticulum membrane] + CMP [endoplasmic reticulum membrane] + phosphatidyl-L-serine (1-16:1, 2-16:1) [endoplasmic reticulum membrane] | several | - | A0A3F2Y3X3_DEKBR | -
PS synthase (1-18:0, 2-16:1), ER membrane (No1) | CDP-diacylglycerol (1-18:0, 2-16:1) [endoplasmic reticulum membrane] + L-serine [endoplasmic reticulum membrane] + 8.547e-07 prot_A0A3F2Y3X3 [cytoplasm] → H+ [endoplasmic reticulum membrane] + CMP [endoplasmic reticulum membrane] + phosphatidyl-L-serine (1-18:0, 2-16:1) [endoplasmic reticulum membrane] | several | - | A0A3F2Y3X3_DEKBR | -
PS synthase (1-18:1, 2-16:1), ER membrane (No1) | CDP-diacylglycerol (1-18:1, 2-16:1) [endoplasmic reticulum membrane] + L-serine [endoplasmic reticulum membrane] + 8.547e-07 prot_A0A3F2Y3X3 [cytoplasm] → H+ [endoplasmic reticulum membrane] + CMP [endoplasmic reticulum membrane] + phosphatidyl-L-serine (1-18:1, 2-16:1) [endoplasmic reticulum membrane] | several | - | A0A3F2Y3X3_DEKBR | -
PS synthase (1-16:0, 2-18:1), ER membrane (No1) | CDP-diacylglycerol (1-16:0, 2-18:1) [endoplasmic reticulum membrane] + L-serine [endoplasmic reticulum membrane] + 8.547e-07 prot_A0A3F2Y3X3 [cytoplasm] → H+ [endoplasmic reticulum membrane] + CMP [endoplasmic reticulum membrane] + phosphatidyl-L-serine (1-16:0, 2-18:1) [endoplasmic reticulum membrane] | several | - | A0A3F2Y3X3_DEKBR | -
PS synthase (1-16:1, 2-18:1), ER membrane (No1) | CDP-diacylglycerol (1-16:1, 2-18:1) [endoplasmic reticulum membrane] + L-serine [endoplasmic reticulum membrane] + 8.547e-07 prot_A0A3F2Y3X3 [cytoplasm] → H+ [endoplasmic reticulum membrane] + CMP [endoplasmic reticulum membrane] + phosphatidyl-L-serine (1-16:1, 2-18:1) [endoplasmic reticulum membrane] | several | - | A0A3F2Y3X3_DEKBR | -
PS synthase (1-18:0, 2-18:1), ER membrane (No1) | CDP-diacylglycerol (1-18:0, 2-18:1) [endoplasmic reticulum membrane] + L-serine [endoplasmic reticulum membrane] + 8.547e-07 prot_A0A3F2Y3X3 [cytoplasm] → H+ [endoplasmic reticulum membrane] + CMP [endoplasmic reticulum membrane] + phosphatidyl-L-serine (1-18:0, 2-18:1) [endoplasmic reticulum membrane] | several | - | A0A3F2Y3X3_DEKBR | -
PS synthase (1-18:1, 2-18:1), ER membrane (No1) | CDP-diacylglycerol (1-18:1, 2-18:1) [endoplasmic reticulum membrane] + L-serine [endoplasmic reticulum membrane] + 8.547e-07 prot_A0A3F2Y3X3 [cytoplasm] → H+ [endoplasmic reticulum membrane] + CMP [endoplasmic reticulum membrane] + phosphatidyl-L-serine (1-18:1, 2-18:1) [endoplasmic reticulum membrane] | several | - | A0A3F2Y3X3_DEKBR | -
PI synthase (1-16:0, 2-16:1), ER membrane (No1) | CDP-diacylglycerol (1-16:0, 2-16:1) [endoplasmic reticulum membrane] + myo-inositol [endoplasmic reticulum membrane] + 1.9841e-05 prot_A0A3F2Y5D6 [cytoplasm] → H+ [endoplasmic reticulum membrane] + CMP [endoplasmic reticulum membrane] + 1-phosphatidyl-1D-myo-inositol (1-16:0, 2-16:1) [endoplasmic reticulum membrane] | several | - | A0A3F2Y5D6_DEKBR | -
PI synthase (1-16:1, 2-16:1), ER membrane (No1) | CDP-diacylglycerol (1-16:1, 2-16:1) [endoplasmic reticulum membrane] + myo-inositol [endoplasmic reticulum membrane] + 1.9841e-05 prot_A0A3F2Y5D6 [cytoplasm] → H+ [endoplasmic reticulum membrane] + CMP [endoplasmic reticulum membrane] + 1-phosphatidyl-1D-myo-inositol (1-16:1, 2-16:1) [endoplasmic reticulum membrane] | several | - | A0A3F2Y5D6_DEKBR | -
PI synthase (1-18:0, 2-16:1), ER membrane (No1) | CDP-diacylglycerol (1-18:0, 2-16:1) [endoplasmic reticulum membrane] + myo-inositol [endoplasmic reticulum membrane] + 1.9841e-05 prot_A0A3F2Y5D6 [cytoplasm] → H+ [endoplasmic reticulum membrane] + CMP [endoplasmic reticulum membrane] + 1-phosphatidyl-1D-myo-inositol (1-18:0, 2-16:1) [endoplasmic reticulum membrane] | several | - | A0A3F2Y5D6_DEKBR | -
PI synthase (1-18:1, 2-16:1), ER membrane (No1) | CDP-diacylglycerol (1-18:1, 2-16:1) [endoplasmic reticulum membrane] + myo-inositol [endoplasmic reticulum membrane] + 1.9841e-05 prot_A0A3F2Y5D6 [cytoplasm] → H+ [endoplasmic reticulum membrane] + CMP [endoplasmic reticulum membrane] + 1-phosphatidyl-1D-myo-inositol (1-18:1, 2-16:1) [endoplasmic reticulum membrane] | several | - | A0A3F2Y5D6_DEKBR | -
PI synthase (1-16:0, 2-18:1), ER membrane (No1) | CDP-diacylglycerol (1-16:0, 2-18:1) [endoplasmic reticulum membrane] + myo-inositol [endoplasmic reticulum membrane] + 1.9841e-05 prot_A0A3F2Y5D6 [cytoplasm] → H+ [endoplasmic reticulum membrane] + CMP [endoplasmic reticulum membrane] + 1-phosphatidyl-1D-myo-inositol (1-16:0, 2-18:1) [endoplasmic reticulum membrane] | several | - | A0A3F2Y5D6_DEKBR | -
PI synthase (1-16:1, 2-18:1), ER membrane (No1) | CDP-diacylglycerol (1-16:1, 2-18:1) [endoplasmic reticulum membrane] + myo-inositol [endoplasmic reticulum membrane] + 1.9841e-05 prot_A0A3F2Y5D6 [cytoplasm] → H+ [endoplasmic reticulum membrane] + CMP [endoplasmic reticulum membrane] + 1-phosphatidyl-1D-myo-inositol (1-16:1, 2-18:1) [endoplasmic reticulum membrane] | several | - | A0A3F2Y5D6_DEKBR | -
PI synthase (1-18:0, 2-18:1), ER membrane (No1) | CDP-diacylglycerol (1-18:0, 2-18:1) [endoplasmic reticulum membrane] + myo-inositol [endoplasmic reticulum membrane] + 1.9841e-05 prot_A0A3F2Y5D6 [cytoplasm] → H+ [endoplasmic reticulum membrane] + CMP [endoplasmic reticulum membrane] + 1-phosphatidyl-1D-myo-inositol (1-18:0, 2-18:1) [endoplasmic reticulum membrane] | several | - | A0A3F2Y5D6_DEKBR | -
PI synthase (1-18:1, 2-18:1), ER membrane (No1) | CDP-diacylglycerol (1-18:1, 2-18:1) [endoplasmic reticulum membrane] + myo-inositol [endoplasmic reticulum membrane] + 1.9841e-05 prot_A0A3F2Y5D6 [cytoplasm] → H+ [endoplasmic reticulum membrane] + CMP [endoplasmic reticulum membrane] + 1-phosphatidyl-1D-myo-inositol (1-18:1, 2-18:1) [endoplasmic reticulum membrane] | several | - | A0A3F2Y5D6_DEKBR | -
PS decarboxylase (1-16:0, 2-16:1), mitochondrial membrane (No1) | H+ [mitochondrial membrane] + phosphatidyl-L-serine (1-16:0, 2-16:1) [mitochondrial membrane] + 7.5758e-07 prot_A0A3F2XXY5 [cytoplasm] → CO2 [mitochondrial membrane] + phosphatidylethanolamine (1-16:0, 2-16:1) [mitochondrial membrane] | several | - | A0A3F2XXY5_DEKBR | -
PS decarboxylase (1-16:1, 2-16:1), mitochondrial membrane (No1) | H+ [mitochondrial membrane] + phosphatidyl-L-serine (1-16:1, 2-16:1) [mitochondrial membrane] + 7.5758e-07 prot_A0A3F2XXY5 [cytoplasm] → CO2 [mitochondrial membrane] + phosphatidylethanolamine (1-16:1, 2-16:1) [mitochondrial membrane] | several | - | A0A3F2XXY5_DEKBR | -
PS decarboxylase (1-18:0, 2-16:1), mitochondrial membrane (No1) | H+ [mitochondrial membrane] + phosphatidyl-L-serine (1-18:0, 2-16:1) [mitochondrial membrane] + 7.5758e-07 prot_A0A3F2XXY5 [cytoplasm] → CO2 [mitochondrial membrane] + phosphatidylethanolamine (1-18:0, 2-16:1) [mitochondrial membrane] | several | - | A0A3F2XXY5_DEKBR | -
PS decarboxylase (1-18:1, 2-16:1), mitochondrial membrane (No1) | H+ [mitochondrial membrane] + phosphatidyl-L-serine (1-18:1, 2-16:1) [mitochondrial membrane] + 7.5758e-07 prot_A0A3F2XXY5 [cytoplasm] → CO2 [mitochondrial membrane] + phosphatidylethanolamine (1-18:1, 2-16:1) [mitochondrial membrane] | several | - | A0A3F2XXY5_DEKBR | -
PS decarboxylase (1-16:0, 2-18:1), mitochondrial membrane (No1) | H+ [mitochondrial membrane] + phosphatidyl-L-serine (1-16:0, 2-18:1) [mitochondrial membrane] + 7.5758e-07 prot_A0A3F2XXY5 [cytoplasm] → CO2 [mitochondrial membrane] + phosphatidylethanolamine (1-16:0, 2-18:1) [mitochondrial membrane] | several | - | A0A3F2XXY5_DEKBR | -
PS decarboxylase (1-16:1, 2-18:1), mitochondrial membrane (No1) | H+ [mitochondrial membrane] + phosphatidyl-L-serine (1-16:1, 2-18:1) [mitochondrial membrane] + 7.5758e-07 prot_A0A3F2XXY5 [cytoplasm] → CO2 [mitochondrial membrane] + phosphatidylethanolamine (1-16:1, 2-18:1) [mitochondrial membrane] | several | - | A0A3F2XXY5_DEKBR | -
PS decarboxylase (1-18:0, 2-18:1), mitochondrial membrane (No1) | H+ [mitochondrial membrane] + phosphatidyl-L-serine (1-18:0, 2-18:1) [mitochondrial membrane] + 7.5758e-07 prot_A0A3F2XXY5 [cytoplasm] → CO2 [mitochondrial membrane] + phosphatidylethanolamine (1-18:0, 2-18:1) [mitochondrial membrane] | several | - | A0A3F2XXY5_DEKBR | -
PS decarboxylase (1-18:1, 2-18:1), mitochondrial membrane (No1) | H+ [mitochondrial membrane] + phosphatidyl-L-serine (1-18:1, 2-18:1) [mitochondrial membrane] + 7.5758e-07 prot_A0A3F2XXY5 [cytoplasm] → CO2 [mitochondrial membrane] + phosphatidylethanolamine (1-18:1, 2-18:1) [mitochondrial membrane] | several | - | A0A3F2XXY5_DEKBR | -
PC phospholipase B (1-16:0, 2-16:1), cell envelope (No1) | phosphatidylcholine (1-16:0, 2-16:1) [cell envelope] + H2O [cell envelope] + 1.4065e-07 prot_A0A3F2Y7R2 [cytoplasm] → H+ [cell envelope] + 1-acylglycerophosphocholine (16:0) [cell envelope] + palmitoleate [cell envelope] | several | - | A0A3F2Y7R2_DEKBR | -
LPC phospholipase B (16:0), cell envelope (No1) | H2O [cell envelope] + 1-acylglycerophosphocholine (16:0) [cell envelope] + 1.4065e-07 prot_A0A3F2Y7R2 [cytoplasm] → H+ [cell envelope] + sn-glycero-3-phosphocholine [cell envelope] + palmitate [cell envelope] | several | - | A0A3F2Y7R2_DEKBR | -
PC phospholipase B (1-16:1, 2-16:1), cell envelope (No1) | H2O [cell envelope] + phosphatidylcholine (1-16:1, 2-16:1) [cell envelope] + 1.4065e-07 prot_A0A3F2Y7R2 [cytoplasm] → H+ [cell envelope] + palmitoleate [cell envelope] + 1-acylglycerophosphocholine (16:1) [cell envelope] | several | - | A0A3F2Y7R2_DEKBR | -
LPC phospholipase B (16:1), cell envelope (No1) | H2O [cell envelope] + 1-acylglycerophosphocholine (16:1) [cell envelope] + 1.4065e-07 prot_A0A3F2Y7R2 [cytoplasm] → H+ [cell envelope] + sn-glycero-3-phosphocholine [cell envelope] + palmitoleate [cell envelope] | several | - | A0A3F2Y7R2_DEKBR | -
PC phospholipase B (1-18:0, 2-16:1), cell envelope (No1) | H2O [cell envelope] + phosphatidylcholine (1-18:0, 2-16:1) [cell envelope] + 1.4065e-07 prot_A0A3F2Y7R2 [cytoplasm] → H+ [cell envelope] + palmitoleate [cell envelope] + 1-acylglycerophosphocholine (18:0) [cell envelope] | several | - | A0A3F2Y7R2_DEKBR | -
LPC phospholipase B (18:0), cell envelope (No1) | H2O [cell envelope] + 1-acylglycerophosphocholine (18:0) [cell envelope] + 1.4065e-07 prot_A0A3F2Y7R2 [cytoplasm] → H+ [cell envelope] + sn-glycero-3-phosphocholine [cell envelope] + stearate [cell envelope] | several | - | A0A3F2Y7R2_DEKBR | -
PC phospholipase B (1-18:1, 2-16:1), cell envelope (No1) | H2O [cell envelope] + phosphatidylcholine (1-18:1, 2-16:1) [cell envelope] + 1.4065e-07 prot_A0A3F2Y7R2 [cytoplasm] → H+ [cell envelope] + palmitoleate [cell envelope] + 1-acylglycerophosphocholine (18:1) [cell envelope] | several | - | A0A3F2Y7R2_DEKBR | -
LPC phospholipase B (18:1), cell envelope (No1) | H2O [cell envelope] + 1-acylglycerophosphocholine (18:1) [cell envelope] + 1.4065e-07 prot_A0A3F2Y7R2 [cytoplasm] → H+ [cell envelope] + sn-glycero-3-phosphocholine [cell envelope] + oleate [cell envelope] | several | - | A0A3F2Y7R2_DEKBR | -
PC phospholipase B (1-16:0, 2-18:1), cell envelope (No1) | H2O [cell envelope] + phosphatidylcholine (1-16:0, 2-18:1) [cell envelope] + 1.4065e-07 prot_A0A3F2Y7R2 [cytoplasm] → H+ [cell envelope] + 1-acylglycerophosphocholine (16:0) [cell envelope] + oleate [cell envelope] | several | - | A0A3F2Y7R2_DEKBR | -
PC phospholipase B (1-16:1, 2-18:1), cell envelope (No1) | H2O [cell envelope] + phosphatidylcholine (1-16:1, 2-18:1) [cell envelope] + 1.4065e-07 prot_A0A3F2Y7R2 [cytoplasm] → H+ [cell envelope] + 1-acylglycerophosphocholine (16:1) [cell envelope] + oleate [cell envelope] | several | - | A0A3F2Y7R2_DEKBR | -
PC phospholipase B (1-18:0, 2-18:1), cell envelope (No1) | H2O [cell envelope] + phosphatidylcholine (1-18:0, 2-18:1) [cell envelope] + 1.4065e-07 prot_A0A3F2Y7R2 [cytoplasm] → H+ [cell envelope] + 1-acylglycerophosphocholine (18:0) [cell envelope] + oleate [cell envelope] | several | - | A0A3F2Y7R2_DEKBR | -
PC phospholipase B (1-18:1, 2-18:1), cell envelope (No1) | H2O [cell envelope] + phosphatidylcholine (1-18:1, 2-18:1) [cell envelope] + 1.4065e-07 prot_A0A3F2Y7R2 [cytoplasm] → H+ [cell envelope] + 1-acylglycerophosphocholine (18:1) [cell envelope] + oleate [cell envelope] | several | - | A0A3F2Y7R2_DEKBR | -
PE phospholipase B (1-16:0, 2-16:1), cell envelope (No1) | H2O [cell envelope] + phosphatidylethanolamine (1-16:0, 2-16:1) [cell envelope] + 1.4065e-07 prot_A0A3F2Y7R2 [cytoplasm] → H+ [cell envelope] + palmitoleate [cell envelope] + 1-acylglycerophosphoethanolamine (16:0) [cell envelope] | several | - | A0A3F2Y7R2_DEKBR | -
LPE phospholipase B (16:0), cell envelope (No1) | H2O [cell envelope] + 1-acylglycerophosphoethanolamine (16:0) [cell envelope] + 1.4065e-07 prot_A0A3F2Y7R2 [cytoplasm] → H+ [cell envelope] + palmitate [cell envelope] + sn-glycero-3-phosphoethanolamine [cell envelope] | several | - | A0A3F2Y7R2_DEKBR | -
PE phospholipase B (1-16:1, 2-16:1), cell envelope (No1) | H2O [cell envelope] + phosphatidylethanolamine (1-16:1, 2-16:1) [cell envelope] + 1.4065e-07 prot_A0A3F2Y7R2 [cytoplasm] → H+ [cell envelope] + palmitoleate [cell envelope] + 1-acylglycerophosphoethanolamine (16:1) [cell envelope] | several | - | A0A3F2Y7R2_DEKBR | -
LPE phospholipase B (16:1), cell envelope (No1) | H2O [cell envelope] + 1-acylglycerophosphoethanolamine (16:1) [cell envelope] + 1.4065e-07 prot_A0A3F2Y7R2 [cytoplasm] → H+ [cell envelope] + palmitoleate [cell envelope] + sn-glycero-3-phosphoethanolamine [cell envelope] | several | - | A0A3F2Y7R2_DEKBR | -
PE phospholipase B (1-18:0, 2-16:1), cell envelope (No1) | H2O [cell envelope] + phosphatidylethanolamine (1-18:0, 2-16:1) [cell envelope] + 1.4065e-07 prot_A0A3F2Y7R2 [cytoplasm] → H+ [cell envelope] + palmitoleate [cell envelope] + 1-acylglycerophosphoethanolamine (18:0) [cell envelope] | several | - | A0A3F2Y7R2_DEKBR | -
LPE phospholipase B (18:0), cell envelope (No1) | H2O [cell envelope] + 1-acylglycerophosphoethanolamine (18:0) [cell envelope] + 1.4065e-07 prot_A0A3F2Y7R2 [cytoplasm] → H+ [cell envelope] + stearate [cell envelope] + sn-glycero-3-phosphoethanolamine [cell envelope] | several | - | A0A3F2Y7R2_DEKBR | -
PE phospholipase B (1-18:1, 2-16:1), cell envelope (No1) | H2O [cell envelope] + phosphatidylethanolamine (1-18:1, 2-16:1) [cell envelope] + 1.4065e-07 prot_A0A3F2Y7R2 [cytoplasm] → H+ [cell envelope] + palmitoleate [cell envelope] + 1-acylglycerophosphoethanolamine (18:1) [cell envelope] | several | - | A0A3F2Y7R2_DEKBR | -
LPE phospholipase B (18:1), cell envelope (No1) | H2O [cell envelope] + 1-acylglycerophosphoethanolamine (18:1) [cell envelope] + 1.4065e-07 prot_A0A3F2Y7R2 [cytoplasm] → H+ [cell envelope] + oleate [cell envelope] + sn-glycero-3-phosphoethanolamine [cell envelope] | several | - | A0A3F2Y7R2_DEKBR | -
PE phospholipase B (1-16:0, 2-18:1), cell envelope (No1) | H2O [cell envelope] + phosphatidylethanolamine (1-16:0, 2-18:1) [cell envelope] + 1.4065e-07 prot_A0A3F2Y7R2 [cytoplasm] → H+ [cell envelope] + oleate [cell envelope] + 1-acylglycerophosphoethanolamine (16:0) [cell envelope] | several | - | A0A3F2Y7R2_DEKBR | -
PE phospholipase B (1-16:1, 2-18:1), cell envelope (No1) | H2O [cell envelope] + phosphatidylethanolamine (1-16:1, 2-18:1) [cell envelope] + 1.4065e-07 prot_A0A3F2Y7R2 [cytoplasm] → H+ [cell envelope] + oleate [cell envelope] + 1-acylglycerophosphoethanolamine (16:1) [cell envelope] | several | - | A0A3F2Y7R2_DEKBR | -
PE phospholipase B (1-18:0, 2-18:1), cell envelope (No1) | H2O [cell envelope] + phosphatidylethanolamine (1-18:0, 2-18:1) [cell envelope] + 1.4065e-07 prot_A0A3F2Y7R2 [cytoplasm] → H+ [cell envelope] + oleate [cell envelope] + 1-acylglycerophosphoethanolamine (18:0) [cell envelope] | several | - | A0A3F2Y7R2_DEKBR | -
PE phospholipase B (1-18:1, 2-18:1), cell envelope (No1) | H2O [cell envelope] + phosphatidylethanolamine (1-18:1, 2-18:1) [cell envelope] + 1.4065e-07 prot_A0A3F2Y7R2 [cytoplasm] → H+ [cell envelope] + oleate [cell envelope] + 1-acylglycerophosphoethanolamine (18:1) [cell envelope] | several | - | A0A3F2Y7R2_DEKBR | -
PS phospholipase B (1-16:0, 2-16:1), cell envelope (No1) | H2O [cell envelope] + phosphatidyl-L-serine (1-16:0, 2-16:1) [cell envelope] + 1.4065e-07 prot_A0A3F2Y7R2 [cytoplasm] → H+ [cell envelope] + palmitoleate [cell envelope] + 1-acylglycerophosphoserine (16:0) [cell envelope] | several | - | A0A3F2Y7R2_DEKBR | -
LPS phospholipase B (16:0), cell envelope (No1) | H2O [cell envelope] + 1-acylglycerophosphoserine (16:0) [cell envelope] + 1.4065e-07 prot_A0A3F2Y7R2 [cytoplasm] → H+ [cell envelope] + palmitate [cell envelope] + sn-glycero-3-phosphoserine [cell envelope] | several | - | A0A3F2Y7R2_DEKBR | -
PS phospholipase B (1-16:1, 2-16:1), cell envelope (No1) | H2O [cell envelope] + phosphatidyl-L-serine (1-16:1, 2-16:1) [cell envelope] + 1.4065e-07 prot_A0A3F2Y7R2 [cytoplasm] → H+ [cell envelope] + palmitoleate [cell envelope] + 1-acylglycerophosphoserine (16:1) [cell envelope] | several | - | A0A3F2Y7R2_DEKBR | -
LPS phospholipase B (16:1), cell envelope (No1) | H2O [cell envelope] + 1-acylglycerophosphoserine (16:1) [cell envelope] + 1.4065e-07 prot_A0A3F2Y7R2 [cytoplasm] → H+ [cell envelope] + palmitoleate [cell envelope] + sn-glycero-3-phosphoserine [cell envelope] | several | - | A0A3F2Y7R2_DEKBR | -
PS phospholipase B (1-18:0, 2-16:1), cell envelope (No1) | H2O [cell envelope] + phosphatidyl-L-serine (1-18:0, 2-16:1) [cell envelope] + 1.4065e-07 prot_A0A3F2Y7R2 [cytoplasm] → H+ [cell envelope] + palmitoleate [cell envelope] + 1-acylglycerophosphoserine (18:0) [cell envelope] | several | - | A0A3F2Y7R2_DEKBR | -
LPS phospholipase B (18:0), cell envelope (No1) | H2O [cell envelope] + 1-acylglycerophosphoserine (18:0) [cell envelope] + 1.4065e-07 prot_A0A3F2Y7R2 [cytoplasm] → H+ [cell envelope] + stearate [cell envelope] + sn-glycero-3-phosphoserine [cell envelope] | several | - | A0A3F2Y7R2_DEKBR | -
PS phospholipase B (1-18:1, 2-16:1), cell envelope (No1) | H2O [cell envelope] + phosphatidyl-L-serine (1-18:1, 2-16:1) [cell envelope] + 1.4065e-07 prot_A0A3F2Y7R2 [cytoplasm] → H+ [cell envelope] + palmitoleate [cell envelope] + 1-acylglycerophosphoserine (18:1) [cell envelope] | several | - | A0A3F2Y7R2_DEKBR | -
LPS phospholipase B (18:1), cell envelope (No1) | H2O [cell envelope] + 1-acylglycerophosphoserine (18:1) [cell envelope] + 1.4065e-07 prot_A0A3F2Y7R2 [cytoplasm] → H+ [cell envelope] + oleate [cell envelope] + sn-glycero-3-phosphoserine [cell envelope] | several | - | A0A3F2Y7R2_DEKBR | -
PS phospholipase B (1-16:0, 2-18:1), cell envelope (No1) | H2O [cell envelope] + phosphatidyl-L-serine (1-16:0, 2-18:1) [cell envelope] + 1.4065e-07 prot_A0A3F2Y7R2 [cytoplasm] → H+ [cell envelope] + oleate [cell envelope] + 1-acylglycerophosphoserine (16:0) [cell envelope] | several | - | A0A3F2Y7R2_DEKBR | -
PS phospholipase B (1-16:1, 2-18:1), cell envelope (No1) | H2O [cell envelope] + phosphatidyl-L-serine (1-16:1, 2-18:1) [cell envelope] + 1.4065e-07 prot_A0A3F2Y7R2 [cytoplasm] → H+ [cell envelope] + oleate [cell envelope] + 1-acylglycerophosphoserine (16:1) [cell envelope] | several | - | A0A3F2Y7R2_DEKBR | -
PS phospholipase B (1-18:0, 2-18:1), cell envelope (No1) | H2O [cell envelope] + phosphatidyl-L-serine (1-18:0, 2-18:1) [cell envelope] + 1.4065e-07 prot_A0A3F2Y7R2 [cytoplasm] → H+ [cell envelope] + oleate [cell envelope] + 1-acylglycerophosphoserine (18:0) [cell envelope] | several | - | A0A3F2Y7R2_DEKBR | -
PS phospholipase B (1-18:1, 2-18:1), cell envelope (No1) | H2O [cell envelope] + phosphatidyl-L-serine (1-18:1, 2-18:1) [cell envelope] + 1.4065e-07 prot_A0A3F2Y7R2 [cytoplasm] → H+ [cell envelope] + oleate [cell envelope] + 1-acylglycerophosphoserine (18:1) [cell envelope] | several | - | A0A3F2Y7R2_DEKBR | -
PI phospholipase B (1-16:0, 2-16:1), cell envelope (No1) | 1-phosphatidyl-1D-myo-inositol (1-16:0, 2-16:1) [cell envelope] + H2O [cell envelope] + 1.4065e-07 prot_A0A3F2Y7R2 [cytoplasm] → H+ [cell envelope] + palmitoleate [cell envelope] + 1-acylglycerophosphoinositol (16:0) [cell envelope] | several | - | A0A3F2Y7R2_DEKBR | -
LPI phospholipase B (16:0), cell envelope (No1) | H2O [cell envelope] + 1-acylglycerophosphoinositol (16:0) [cell envelope] + 1.4065e-07 prot_A0A3F2Y7R2 [cytoplasm] → H+ [cell envelope] + palmitate [cell envelope] + 1-(sn-glycero-3-phospho)-1D-myo-inositol [cell envelope] | several | - | A0A3F2Y7R2_DEKBR | -
PI phospholipase B (1-16:1, 2-16:1), cell envelope (No1) | 1-phosphatidyl-1D-myo-inositol (1-16:1, 2-16:1) [cell envelope] + H2O [cell envelope] + 1.4065e-07 prot_A0A3F2Y7R2 [cytoplasm] → H+ [cell envelope] + palmitoleate [cell envelope] + 1-acylglycerophosphoinositol (16:1) [cell envelope] | several | - | A0A3F2Y7R2_DEKBR | -
LPI phospholipase B (16:1), cell envelope (No1) | H2O [cell envelope] + 1-acylglycerophosphoinositol (16:1) [cell envelope] + 1.4065e-07 prot_A0A3F2Y7R2 [cytoplasm] → H+ [cell envelope] + palmitoleate [cell envelope] + 1-(sn-glycero-3-phospho)-1D-myo-inositol [cell envelope] | several | - | A0A3F2Y7R2_DEKBR | -
PI phospholipase B (1-18:0, 2-16:1), cell envelope (No1) | 1-phosphatidyl-1D-myo-inositol (1-18:0, 2-16:1) [cell envelope] + H2O [cell envelope] + 1.4065e-07 prot_A0A3F2Y7R2 [cytoplasm] → H+ [cell envelope] + palmitoleate [cell envelope] + 1-acylglycerophosphoinositol (18:0) [cell envelope] | several | - | A0A3F2Y7R2_DEKBR | -
LPI phospholipase B (18:0), cell envelope (No1) | H2O [cell envelope] + 1-acylglycerophosphoinositol (18:0) [cell envelope] + 1.4065e-07 prot_A0A3F2Y7R2 [cytoplasm] → H+ [cell envelope] + stearate [cell envelope] + 1-(sn-glycero-3-phospho)-1D-myo-inositol [cell envelope] | several | - | A0A3F2Y7R2_DEKBR | -
PI phospholipase B (1-18:1, 2-16:1), cell envelope (No1) | 1-phosphatidyl-1D-myo-inositol (1-18:1, 2-16:1) [cell envelope] + H2O [cell envelope] + 1.4065e-07 prot_A0A3F2Y7R2 [cytoplasm] → H+ [cell envelope] + palmitoleate [cell envelope] + 1-acylglycerophosphoinositol (18:1) [cell envelope] | several | - | A0A3F2Y7R2_DEKBR | -
LPI phospholipase B (18:1), cell envelope (No1) | H2O [cell envelope] + 1-acylglycerophosphoinositol (18:1) [cell envelope] + 1.4065e-07 prot_A0A3F2Y7R2 [cytoplasm] → H+ [cell envelope] + oleate [cell envelope] + 1-(sn-glycero-3-phospho)-1D-myo-inositol [cell envelope] | several | - | A0A3F2Y7R2_DEKBR | -
PI phospholipase B (1-16:0, 2-18:1), cell envelope (No1) | 1-phosphatidyl-1D-myo-inositol (1-16:0, 2-18:1) [cell envelope] + H2O [cell envelope] + 1.4065e-07 prot_A0A3F2Y7R2 [cytoplasm] → H+ [cell envelope] + oleate [cell envelope] + 1-acylglycerophosphoinositol (16:0) [cell envelope] | several | - | A0A3F2Y7R2_DEKBR | -
PI phospholipase B (1-16:1, 2-18:1), cell envelope (No1) | 1-phosphatidyl-1D-myo-inositol (1-16:1, 2-18:1) [cell envelope] + H2O [cell envelope] + 1.4065e-07 prot_A0A3F2Y7R2 [cytoplasm] → H+ [cell envelope] + oleate [cell envelope] + 1-acylglycerophosphoinositol (16:1) [cell envelope] | several | - | A0A3F2Y7R2_DEKBR | -
PI phospholipase B (1-18:0, 2-18:1), cell envelope (No1) | 1-phosphatidyl-1D-myo-inositol (1-18:0, 2-18:1) [cell envelope] + H2O [cell envelope] + 1.4065e-07 prot_A0A3F2Y7R2 [cytoplasm] → H+ [cell envelope] + oleate [cell envelope] + 1-acylglycerophosphoinositol (18:0) [cell envelope] | several | - | A0A3F2Y7R2_DEKBR | -
PI phospholipase B (1-18:1, 2-18:1), cell envelope (No1) | 1-phosphatidyl-1D-myo-inositol (1-18:1, 2-18:1) [cell envelope] + H2O [cell envelope] + 1.4065e-07 prot_A0A3F2Y7R2 [cytoplasm] → H+ [cell envelope] + oleate [cell envelope] + 1-acylglycerophosphoinositol (18:1) [cell envelope] | several | - | A0A3F2Y7R2_DEKBR | -
phosphatidylglycerolphosphate synthase (1-16:0, 2-16:1), mitochondrial membrane | CDP-diacylglycerol (1-16:0, 2-16:1) + glycerol 3-phosphate → H+ + CMP + 3-(3-sn-phosphatidyl)-sn-glycerol 1-phosphate (1-16:0, 2-16:1) | mitochondrial membrane | 2.7.8.5 | Dekkera_bruxellensis@Seq_181 | -
PGP phosphatase (1-16:0, 2-16:1), mitochondrial membrane | 3-(3-sn-phosphatidyl)-sn-glycerol 1-phosphate (1-16:0, 2-16:1) + H2O → phosphatidylglycerol (1-16:0, 2-16:1) + phosphate | mitochondrial membrane | 3.1.3.27 | A0A3F2Y8G3_DEKBR | -
CL synthase (1-16:0, 2-16:1, 3-16:0, 4-16:1), mitochondrial membrane | CDP-diacylglycerol (1-16:0, 2-16:1) + phosphatidylglycerol (1-16:0, 2-16:1) → H+ + CMP + cardiolipin (1-16:0, 2-16:1, 3-16:0, 4-16:1) | mitochondrial membrane | 2.7.8.41 | A0A3F2Y9E1_DEKBR | -
CL (1-16:0, 2-16:1, 3-16:0, 4-16:1) phospholipase (1-position), mitochondrial membrane | H2O + cardiolipin (1-16:0, 2-16:1, 3-16:0, 4-16:1) → H+ + monolysocardiolipin (2-16:1, 3-16:0, 4-16:1) + palmitate | mitochondrial membrane | 3.5.1.- | A0A3F2Y3L7_DEKBR | -
MLCL (2-16:1, 3-16:0, 4-16:1):PC (1-16:0, 2-16:1) acyltransferase, mitochondrial membrane | monolysocardiolipin (2-16:1, 3-16:0, 4-16:1) + phosphatidylcholine (1-16:0, 2-16:1) → cardiolipin (1-16:1, 2-16:1, 3-16:0, 4-16:1) + 1-acylglycerophosphocholine (16:0) | mitochondrial membrane | 2.3.1.23 | Dekkera_bruxellensis@Seq_4678 | -
CL (1-16:1, 2-16:1, 3-16:0, 4-16:1) phospholipase (3-position), mitochondrial membrane | H2O + cardiolipin (1-16:1, 2-16:1, 3-16:0, 4-16:1) → H+ + palmitate + monolysocardiolipin (1-16:1, 2-16:1, 4-16:1) | mitochondrial membrane | 3.5.1.- | A0A3F2Y3L7_DEKBR | -
MLCL (1-16:1, 2-16:1, 4-16:1):PC (1-16:0, 2-16:1) acyltransferase, mitochondrial membrane | monolysocardiolipin (1-16:1, 2-16:1, 4-16:1) + phosphatidylcholine (1-16:0, 2-16:1) → cardiolipin (1-16:1, 2-16:1, 3-16:1, 4-16:1) + 1-acylglycerophosphocholine (16:0) | mitochondrial membrane | 2.3.1.23 | Dekkera_bruxellensis@Seq_4678 | -
MLCL (2-16:1, 3-16:1, 4-16:1):PC (1-16:0, 2-16:1) acyltransferase, mitochondrial membrane (reversible) | cardiolipin (1-16:1, 2-16:1, 3-16:1, 4-16:1) + 1-acylglycerophosphocholine (16:0) → monolysocardiolipin (2-16:1, 3-16:1, 4-16:1) + phosphatidylcholine (1-16:0, 2-16:1) | mitochondrial membrane | 2.3.1.23 | Dekkera_bruxellensis@Seq_4678 | -
MLCL (2-16:1, 3-16:1, 4-16:1):PC (1-16:0, 2-16:1) acyltransferase, mitochondrial membrane | monolysocardiolipin (2-16:1, 3-16:1, 4-16:1) + phosphatidylcholine (1-16:0, 2-16:1) → cardiolipin (1-16:1, 2-16:1, 3-16:1, 4-16:1) + 1-acylglycerophosphocholine (16:0) | mitochondrial membrane | 2.3.1.23 | Dekkera_bruxellensis@Seq_4678 | -
MLCL (2-16:1, 3-16:1, 4-16:1):PC (1-16:1, 2-16:1) acyltransferase, mitochondrial membrane (reversible) | cardiolipin (1-16:1, 2-16:1, 3-16:1, 4-16:1) + 1-acylglycerophosphocholine (16:1) → monolysocardiolipin (2-16:1, 3-16:1, 4-16:1) + phosphatidylcholine (1-16:1, 2-16:1) | mitochondrial membrane | 2.3.1.23 | Dekkera_bruxellensis@Seq_4678 | -
MLCL (2-16:1, 3-16:1, 4-16:1):PC (1-16:1, 2-16:1) acyltransferase, mitochondrial membrane | monolysocardiolipin (2-16:1, 3-16:1, 4-16:1) + phosphatidylcholine (1-16:1, 2-16:1) → cardiolipin (1-16:1, 2-16:1, 3-16:1, 4-16:1) + 1-acylglycerophosphocholine (16:1) | mitochondrial membrane | 2.3.1.23 | Dekkera_bruxellensis@Seq_4678 | -